Lipoprotein biosynthesis (diacylglyceryl transfer) in Levilactobacillus bambusae

Class: Protein modification. Proteins placed by automatic annotation (unreviewed entries).

Member: phosphatidylglycerol--prolipoprotein diacylglyceryl transferase (EC 2.5.1.145). Genes: lgt (DCM90_08235, A0A2V1MX29)
  L-cysteinyl-[prolipoprotein] + a 1,2-diacyl-sn-glycero-3-phospho-(1'-sn-glycerol) = an S-1,2-diacyl-sn-glyceryl-L-cysteinyl-[prolipoprotein] + sn-glycerol 1-phosphate + H(+) [RHEA:56712]
